Spermidine biosynthesis in Natrinema salifodinae

Class: Amine and polyamine biosynthesis. Proteins placed by automatic annotation (unreviewed entries).

Sub-pathway: spermidine from putrescine
Step 1 of 1: spermidine synthase (EC 2.5.1.16). Genes: speE (SAMN05216285_2359, A0A1I0PBH5)
  S-adenosyl 3-(methylsulfanyl)propylamine + putrescine = S-methyl-5'-thioadenosine + spermidine + H(+) [RHEA:12721]
